Pathway: Hippo signaling pathway - multiple species - Echinops telfairi (small Madagascar hedgehog)
KEGG pathway etf04392
Organism: Echinops telfairi (small Madagascar hedgehog) (Eukaryotes > Animals > Mammals > other Eutheria)
Genes are placed on KEGG's reference pathway by orthology. The organism may not use every step.
Class: Environmental Information Processing > Signal transduction

Hippo signaling pathways control diverse aspects of cell proliferation, survival, and morphogenesis in eukaryotes. The core organization of these networks is conserved over a billion years of evolution, with related forms described in animals and fungi. In Drosophila and mammals, Hippo/MST co-operate with Mats/Mob1 and Salvador/WW45 to activate Warts/LATS, which negatively regulates Yorkie/YAP. Yorkie/YAP interact with Scalloped/TEAD to promote gene transcriptions and control organ size through the balance between cell proliferation and apoptosis. In C. elegans, WTS-1 YAP-1 EGL-44 axis is conserved and regulates thermotolerance and healthy lifespan. In S. cerevisiae, the LATS-related Dbf2 or Dbf20 kinase in complex with Mob1 controls mitotic exit and cytokinesis, and the Hippo/MST family of kinases, STE-20, modulates Tec1, the putative yeast TEAD ortholog.

Interactions and regulation (reference wiring, genes placed by orthology):
* Key: -> activation, -| inhibition, => induced expression, =| repressed expression, --- binding, -+- dissociation, ..> indirect effect, -/- lost interaction, ... state change.
* DCHS2/DCHS1 -> the complex of WWC1 + NF2 + FRMD1/FRMD6 (indirect effect)
* RASSF1 -> STK3
* STK3 -> LATS1/LATS2; MOB1A/MOB1B (phosphorylation)
* LATS1/LATS2 -| YAP1/WWTR1 (phosphorylation)
* RASSF6 -| STK3
* FAT4 -> the complex of WWC1 + NF2 + FRMD1/FRMD6 (indirect effect)
* 101639185 [CSNK1E] -> the complex of WWC1 + NF2 + FRMD1/FRMD6 (indirect effect)
* WWC1 -> the complex of SAV1 + STK3 (indirect effect)
* RASSF2/RASSF4 -| STK3
* LATS1/LATS2 -| YAP1 (phosphorylation)
* LIMD1/AJUBA -| SAV1; LATS1/LATS2
* YAP1/WWTR1 --- TEAD2 group (TEAD2, TEAD1, TEAD4, TEAD3)
* DCHS2/DCHS1 -> the complex of WWC1 + NF2 (indirect effect)
* FAT4 -> the complex of WWC1 + NF2 (indirect effect)
* 101639185 [CSNK1E] -> the complex of WWC1 + NF2 (indirect effect)
* WWC1 -> the complex of SAV1 + STK3 (indirect effect)
* YAP1 --- TEAD2 group
* LATS1/LATS2 -| YAP1
* PAK1 -> TEAD2 group (indirect effect)

Genes:
* PAK1 (101645746): serine/threonine-protein kinase PAK 1 [K04409; EC 2.7.11.1]
* STK3 (101646100): serine/threonine-protein kinase 3 isoform X1 [K04412]
* MOB1A (101640524): MOB kinase activator 1 [K06685]
* MOB1B (101644244): MOB kinase activator 1 [K06685]
* LATS1 (101640665): serine/threonine-protein kinase LATS1 isoform X1 [K08791; EC 2.7.11.1]
* LATS2 (101642929): serine/threonine-protein kinase LATS2 isoform X1 [K08791; EC 2.7.11.1]
* 101639185: casein kinase I isoform X1 [K08960; EC 2.7.11.1]
* TEAD2 (101649207): transcriptional enhancer factor TEF-4 isoform X1 [K09448]
* TEAD1 (101653805): transcriptional enhancer factor TEF-1 isoform X1 [K09448]
* TEAD4 (101663741): transcriptional enhancer factor TEF-3 [K09448]
* TEAD3 (101664106): transcriptional enhancer factor TEF-5 [K09448]
* RASSF1 (101663982): ras association domain-containing protein 1 [K09850]
* RASSF2 (101653091): Ras association domain-containing protein 2/4 [K09851]
* RASSF4 (101654471): Ras association domain-containing protein 2/4 [K09851]
* RASSF6 (101646780): Ras association domain-containing protein 6 [K09854]
* DCHS2 (101638797): protocadherin-16/23 [K16507]
* DCHS1 (101649058): protocadherin-16/23 [K16507]
* FAT4 (101660710): protocadherin Fat 4 [K16669]
* LIMD1 (101652510): LIM domain-containing protein 1 [K16682]
* AJUBA (101657986): LIM domain-containing protein ajuba [K16682]
* NF2 (101647690): merlin [K16684]
* WWC1 (101647472): protein KIBRA [K16685]
* SAV1 (101648114): scaffold protein salvador [K16686]
* YAP1 (101659756): transcriptional coactivator YAP1 [K16687]
* WWTR1 (101647755): WW domain-containing transcription regulator protein 1 [K16820]
* FRMD1 (101661710): FERM domain-containing protein 1 [K16821]
* FRMD6 (101649353): FERM domain-containing protein 6 [K16822]
